# Lipid metabolism > lipid degradation > fatty acid degradation > glyoxylate cycle > acetate-malate shunt > peroxisomal acetyl-CoA synthetase (ACN/BZU)

Organism: Spirodela polyrhiza
Source: MapMan bin assignment (PLAZA 5.0)

Genes assigned to this bin (1):
- Spipo3G0025800

Identifier: 5.7.3.6.6.1
Parent bin: Lipid metabolism > lipid degradation > fatty acid degradation > glyoxylate cycle > acetate-malate shunt
